A KEGG organism pathway
Organism: Eriocheir sinensis (Chinese mitten crab) (Eukaryotes > Animals > other Arthropods > Crustaceans)
Derived from the reference map by orthology, which does not show that the pathway is active here.

Genes
Rpn3 (127005850): probable 26S proteasome non-ATPase regulatory subunit 3 [K03033]
127006996: 26S proteasome non-ATPase regulatory subunit 9-like [K06693]
Rpn5 (126995632): 26S proteasome non-ATPase regulatory subunit 12-like [K03035]
Rpn6 (127005364): 26S proteasome non-ATPase regulatory subunit 11-like [K03036]
Rpn7 (126983247): 26S proteasome non-ATPase regulatory subunit 6-like isoform X1 [K03037]
Rpn8 (127006374): 26S proteasome non-ATPase regulatory subunit 7-like isoform X1 [K03038]
Rpn9 (126987250): 26S proteasome non-ATPase regulatory subunit 13-like [K03039]
Rpn11 (127003354): 26S proteasome non-ATPase regulatory subunit 14 [K03030]
126982547: 26S proteasome non-ATPase regulatory subunit 8-like [K03031]
Rpn10 (126982752): 26S proteasome non-ATPase regulatory subunit 4-like isoform X1 [K03029]
Rpn1 (126988757): 26S proteasome non-ATPase regulatory subunit 2-like [K03028]
Rpn2 (126980297): 26S proteasome non-ATPase regulatory subunit 1-like [K03032]
127004373: proteasomal ubiquitin receptor ADRM1-like isoform X1 [K06691]
Rpt1 (127005489): 26S proteasome regulatory subunit 7 [K03061]
Rpt2 (126981200): 26S proteasome regulatory subunit 4 [K03062]
Rpt6 (127002925): 26S proteasome regulatory subunit 8 [K03066]
126998384: 26S proteasome regulatory subunit 10B [K03064]
Rpt5 (126988619): 26S proteasome regulatory subunit 6A-B [K03065]
126985584: 26S proteasome regulatory subunit 6B-like [K03063]
REG (126983642): proteasome activator complex subunit 3-like [K06698]
126981307: proteasome activator complex subunit 4-like isoform X1 [K06699]
127009596: proteasome subunit alpha type-6-like [K02730; EC 3.4.25.1]
Prosalpha2 (126996953): proteasome subunit alpha type-2-like [K02726; EC 3.4.25.1]
Prosalpha3 (126997986): proteasome subunit alpha type-4-like [K02728; EC 3.4.25.1]
Prosalpha4 (126981539): proteasome subunit alpha type-7-like [K02731; EC 3.4.25.1]
Prosalpha5 (127007968): proteasome subunit alpha type-5-like [K02729; EC 3.4.25.1]
126998553: proteasome subunit alpha type-1-like [K02725; EC 3.4.25.1]
Prosalpha7 (127009824): proteasome subunit alpha type-3-like [K02727; EC 3.4.25.1]
Prosbeta1 (127004531): proteasome subunit beta type-6-like [K02738; EC 3.4.25.1]
127001819: proteasome subunit beta type-7-like [K02739; EC 3.4.25.1]
Prosbeta3 (126998977): proteasome subunit beta type-3-like [K02735; EC 3.4.25.1]
127004110: proteasome subunit beta type-2-like [K02734; EC 3.4.25.1]
127007328: proteasome subunit beta type-5-like [K02737; EC 3.4.25.1]
126989773: proteasome subunit beta type-1-like [K02732; EC 3.4.25.1]
127000652: proteasome subunit beta type-1-like [K02732; EC 3.4.25.1]
Prosbeta7 (126998431): proteasome subunit beta type-4-like [K02736; EC 3.4.25.1]
126992047: uncharacterized protein LOC126992047 [K11599]
126994544: uncharacterized protein LOC126994544 [K11599]

This pathway is Proteasome - Eriocheir sinensis (Chinese mitten crab).
KEGG pathway esn03050
Class: Genetic Information Processing > Folding, sorting and degradation
